L-leucine biosynthesis in Thalassobacillus cyri

Class: Amino-acid biosynthesis. Proteins placed by automatic annotation (unreviewed entries).

Sub-pathway: L-leucine from 3-methyl-2-oxobutanoate
Step 1 of 4: 2-isopropylmalate synthase (EC 2.3.3.13). Genes: leuA (SAMN05421743_11727, A0A1H4GN08)
  3-methyl-2-oxobutanoate + acetyl-CoA + H2O = (2S)-2-isopropylmalate + CoA + H(+) [RHEA:21524]
Step 2 of 4: 3-isopropylmalate dehydratase (EC 4.2.1.33). Genes: leuC (SAMN05421743_11725, A0A1H4GMT8), leuD (SAMN05421743_11724, A0A1H4GQ32)
  (2R,3S)-3-isopropylmalate = (2S)-2-isopropylmalate [RHEA:32287]
Step 3 of 4: 3-isopropylmalate dehydrogenase (EC 1.1.1.85). Genes: leuB (SAMN05421743_11726, A0A1H4GQ53)
  (2R,3S)-3-isopropylmalate + NAD(+) = 4-methyl-2-oxopentanoate + CO2 + NADH [RHEA:32271]
Step 4 of 4: branched-chain-amino-acid transaminase (EC 2.6.1.42). Genes: ilvE (SAMN05421743_11732, A0A1H4GN36)
  L-isoleucine + 2-oxoglutarate = (S)-3-methyl-2-oxopentanoate + L-glutamate [RHEA:24801]
  L-leucine + 2-oxoglutarate = 4-methyl-2-oxopentanoate + L-glutamate [RHEA:18321]
  L-valine + 2-oxoglutarate = 3-methyl-2-oxobutanoate + L-glutamate [RHEA:24813]
Step 4 of 4: branched-chain-amino-acid transaminase (EC 2.6.1.42). Genes: SAMN05421743_11241 (A0A1H4FNP6)
  L-valine + 2-oxoglutarate = 3-methyl-2-oxobutanoate + L-glutamate [RHEA:24813]
  L-leucine + 2-oxoglutarate = 4-methyl-2-oxopentanoate + L-glutamate [RHEA:18321]
  L-isoleucine + 2-oxoglutarate = (S)-3-methyl-2-oxopentanoate + L-glutamate [RHEA:24801]
